Pathway: Phenylalanine, tyrosine and tryptophan biosynthesis - Sciurus carolinensis (gray squirrel)
KEGG pathway ncar00400
Organism: Sciurus carolinensis (gray squirrel) (Eukaryotes > Animals > Mammals > Rodents)
The steps and any description are KEGG's general ones. This genome's genes are matched to them by orthology.
Class: Metabolism > Amino acid metabolism

[Reactions]
Phenylpyruvate <=> L-Phenylalanine. L-Phenylalanine + 2-Oxoglutarate <=> Phenylpyruvate + L-Glutamate (R00694, EC 2.6.1.1, 2.6.1.5). Catalysed by tyrosine aminotransferase: Tat (124967568); aspartate aminotransferase, cytoplasmic: Got1l1 (124982709), Got1 (124985385), 124991094; aspartate aminotransferase, mitochondrial: Got2 (124967329).
3-(4-Hydroxyphenyl)pyruvate <=> L-Tyrosine. L-Tyrosine + 2-Oxoglutarate <=> 3-(4-Hydroxyphenyl)pyruvate + L-Glutamate (R00734, EC 2.6.1.1, 2.6.1.5). Catalysed by tyrosine aminotransferase: Tat; aspartate aminotransferase, cytoplasmic: Got1l1, Got1, 124991094; aspartate aminotransferase, mitochondrial: Got2.
L-Phenylalanine => Phenylpyruvate. L-Phenylalanine + H2O + Oxygen <=> Phenylpyruvate + Ammonia + Hydrogen peroxide (R00689, EC 1.4.3.2). Catalysed by L-amino-acid oxidase: 124964052, Il4i1 (124967124), 124986519.
L-Phenylalanine => L-Tyrosine. Tetrahydrobiopterin + L-Phenylalanine + Oxygen <=> Dihydrobiopterin + L-Tyrosine + H2O (R01795, EC 1.14.16.1). Catalysed by phenylalanine-4-hydroxylase: Pah (124982228).
L-Tyrosine => 3-(4-Hydroxyphenyl)pyruvate. L-Tyrosine + H2O + Oxygen <=> 3-(4-Hydroxyphenyl)pyruvate + Ammonia + Hydrogen peroxide (R00729, EC 1.4.3.2). Catalysed by L-amino-acid oxidase: 124964052, Il4i1, 124986519.
